# Propanoate metabolism - Candidatus Protofrankia datiscae
KEGG pathway fsy00640
Organism: Candidatus Protofrankia datiscae (Prokaryotes > Bacteria > Actinomycetota > Protofrankia)
The steps and any description are KEGG's general ones. This genome's genes are matched to them by orthology.
Class: Metabolism > Carbohydrate metabolism

[Propanoyl-CoA metabolism, propanoyl-CoA => succinyl-CoA (module M00741, partly present)]
(1) Propanoyl-CoA => (S)-Methylmalonyl-CoA. ATP + Propanoyl-CoA + HCO3- <=> ADP + Orthophosphate + (S)-Methylmalonyl-CoA (R01859, EC 6.4.1.3). Catalysed by acetyl-CoA/propionyl-CoA/long-chain acyl-CoA carboxylase, biotin carboxylase, biotin carboxyl carrier protein: FsymDg_1027; acetyl-CoA/propionyl-CoA carboxylase carboxyl transferase subunit: FsymDg_1954, FsymDg_2633, FsymDg_3572; propionyl-CoA/long-chain acyl-CoA carboxylase carboxyl transferase subunit: FsymDg_1029.
(2) (S)-Methylmalonyl-CoA <=> (R)-Methylmalonyl-CoA. (R)-Methylmalonyl-CoA <=> (S)-Methylmalonyl-CoA (R02765, EC 5.1.99.1). Catalysed by methylmalonyl-CoA/ethylmalonyl-CoA epimerase: FsymDg_1625, FsymDg_3823.
(3) (R)-Methylmalonyl-CoA <=> Succinyl-CoA (R00833, EC 5.4.99.2). Catalysed by methylmalonyl-CoA mutase, N-terminal domain: FsymDg_1013.

[Further reactions]
Propenoyl-CoA <=> 3-Hydroxypropionyl-CoA. 3-Hydroxypropionyl-CoA <=> Propenoyl-CoA + H2O (R03045, EC 4.2.1.17). Catalysed by enoyl-CoA hydratase: FsymDg_0931; 3-hydroxyacyl-CoA dehydrogenase / enoyl-CoA hydratase / 3-hydroxybutyryl-CoA epimerase: FsymDg_2076.
2-Methylcitrate => (Z)-But-2-ene-1,2,3-tricarboxylate. 2-Methylcitrate <=> (Z)-But-2-ene-1,2,3-tricarboxylate + H2O (R04424, EC 4.2.1.79). Catalysed by 2-methylcitrate dehydratase: FsymDg_2693.
(Z)-But-2-ene-1,2,3-tricarboxylate <=> (2S,3R)-3-Hydroxybutane-1,2,3-tricarboxylate. (2S,3R)-3-Hydroxybutane-1,2,3-tricarboxylate <=> (Z)-But-2-ene-1,2,3-tricarboxylate + H2O (R04425, EC 4.2.1.99). Catalysed by aconitate hydratase A / 2-methylisocitrate dehydratase: FsymDg_2171.
(2S,3R)-3-Hydroxybutane-1,2,3-tricarboxylate <=> Succinate. (2S,3R)-3-Hydroxybutane-1,2,3-tricarboxylate <=> Pyruvate + Succinate (R00409, EC 4.1.3.30). Catalysed by methylisocitrate lyase: FsymDg_2692.
Propanoyl-CoA <=> Propionyladenylate. Propionyladenylate + CoA <=> AMP + Propanoyl-CoA (R00926, EC 6.2.1.1). Catalysed by acetyl-CoA synthetase: FsymDg_2008, FsymDg_2039, FsymDg_3800.
Propionyladenylate <=> Propanoate. ATP + Propanoate <=> Diphosphate + Propionyladenylate (R01354, EC 6.2.1.1). Catalysed by acetyl-CoA synthetase: FsymDg_2008, FsymDg_2039, FsymDg_3800.
Thiamin diphosphate + 2-Oxobutanoate => 2-(alpha-Hydroxypropyl)thiamine diphosphate. 2-Oxobutanoate + Thiamin diphosphate <=> 2-(alpha-Hydroxypropyl)thiamine diphosphate + CO2 (R10996, EC 1.2.4.4). Catalysed by 2-oxoisovalerate dehydrogenase E1 component subunit alpha: FsymDg_4470; 2-oxoisovalerate dehydrogenase E1 component subunit beta: FsymDg_4471.
2-(alpha-Hydroxypropyl)thiamine diphosphate + Enzyme N6-(lipoyl)lysine <=> Enzyme N6-(S-propyldihydrolipoyl)lysine + Thiamin diphosphate (R10997, EC 1.2.4.4). Catalysed by 2-oxoisovalerate dehydrogenase E1 component subunit alpha: FsymDg_4470; 2-oxoisovalerate dehydrogenase E1 component subunit beta: FsymDg_4471.
Enzyme N6-(S-propyldihydrolipoyl)lysine => Enzyme N6-(dihydrolipoyl)lysine + Propanoyl-CoA. Propanoyl-CoA + Enzyme N6-(dihydrolipoyl)lysine <=> CoA + Enzyme N6-(S-propyldihydrolipoyl)lysine (R10998, EC 2.3.1.168). Catalysed by 2-oxoisovalerate dehydrogenase E2 component (dihydrolipoyl transacylase): FsymDg_4472.
Enzyme N6-(dihydrolipoyl)lysine => Enzyme N6-(lipoyl)lysine. Enzyme N6-(dihydrolipoyl)lysine + NAD+ <=> Enzyme N6-(lipoyl)lysine + NADH + H+ (R07618, EC 1.8.1.4). Catalysed by dihydrolipoyl dehydrogenase: FsymDg_3218.
Propanoate <=> Propanoyl phosphate. ATP + Propanoate <=> ADP + Propanoyl phosphate (R01353, EC 2.7.2.1). Catalysed by acetate kinase: FsymDg_3625.
Acetyl-CoA => Malonyl-CoA. ATP + Acetyl-CoA + HCO3- <=> ADP + Orthophosphate + Malonyl-CoA (R00742, EC 6.4.1.2). Catalysed by acetyl-CoA carboxylase, biotin carboxylase subunit: FsymDg_2772, FsymDg_2891; acetyl-CoA carboxylase biotin carboxyl carrier protein: FsymDg_0970, FsymDg_2340, FsymDg_2773, FsymDg_2892; acetyl-CoA/propionyl-CoA/long-chain acyl-CoA carboxylase, biotin carboxylase, biotin carboxyl carrier protein: FsymDg_1027; acetyl-CoA/propionyl-CoA carboxylase carboxyl transferase subunit: FsymDg_1954, FsymDg_2633, FsymDg_3572.
Succinate <=> Succinyl-CoA. ATP + Succinate + CoA <=> ADP + Orthophosphate + Succinyl-CoA (R00405, EC 6.2.1.5). Catalysed by succinyl-CoA synthetase alpha subunit: FsymDg_3893; succinyl-CoA synthetase beta subunit: FsymDg_3894.

[Compounds on the reference map, across all species]
Acetyl-CoA; Succinate; Thiamin diphosphate; Malonyl-CoA; Succinyl-CoA; beta-Alanine; Propanoyl-CoA; 2-Oxobutanoate; Glycerone phosphate; Propanoate; (S)-Lactate; 3-Oxopropanoate; (S)-Lactaldehyde; Propanal; Acrylic acid; Methylglyoxal; Propane-1,2-diol; (S)-Methylmalonyl-CoA; Propynoate; Lactoyl-CoA; Propenoyl-CoA; 3-Hydroxypropanoate; (R)-Methylmalonyl-CoA; Methylmalonate; 2-Methylcitrate; beta-Alanyl-CoA; Propanoyl phosphate; (Z)-But-2-ene-1,2,3-tricarboxylate; (2S,3R)-3-Hydroxybutane-1,2,3-tricarboxylate; Hydroxyacetone; 3-Hydroxypropionyl-CoA; Propane-1-ol; Propionyladenylate; 2-Hydroxybutanoic acid; 3-Oxopropionyl-CoA; (S)-Methylmalonate semialdehyde; Enzyme N6-(lipoyl)lysine; Enzyme N6-(dihydrolipoyl)lysine; 2-(alpha-Hydroxypropyl)thiamine diphosphate; Enzyme N6-(S-propyldihydrolipoyl)lysine; 2-Methyl-trans-aconitate

[Related pathways]
Glycolysis / Gluconeogenesis; Citrate cycle (TCA cycle); Glycine, serine and threonine metabolism; Cysteine and methionine metabolism; Valine, leucine and isoleucine degradation; beta-Alanine metabolism; Pyruvate metabolism; C5-Branched dibasic acid metabolism; Pantothenate and CoA biosynthesis
